# Pyrimidine metabolism - Neodiprion pinetum (white pine sawfly)
KEGG pathway npt00240
Organism: Neodiprion pinetum (white pine sawfly) (Eukaryotes > Animals > Insects > Hymenoptera)
Genes are placed on KEGG's reference pathway by orthology. The organism may not use every step.
Class: Metabolism > Nucleotide metabolism

[Pyrimidine degradation, uracil => beta-alanine, thymine => 3-aminoisobutanoate (module M00046, complete in this genome)]
Step 1: Uracil <=> 5,6-Dihydrouracil. 5,6-Dihydrouracil + NADP+ <=> Uracil + NADPH + H+ (R00978, EC 1.3.1.2). Catalysed by dihydropyrimidine dehydrogenase (NADP+): su(r) (124220506).
Step 2: 5,6-Dihydrouracil <=> 3-Ureidopropionate. 5,6-Dihydrouracil + H2O <=> 3-Ureidopropionate (R02269, EC 3.5.2.2). Catalysed by dihydropyrimidinase: CRMP (124219198).
Step 3: 3-Ureidopropionate => beta-Alanine. 3-Ureidopropionate + H2O <=> beta-Alanine + CO2 + Ammonia (R00905, EC 3.5.1.6). Catalysed by beta-ureidopropionase: pyd3 (124211011).
Step 4: New starting compound: Thymine <=> (R)-5,6-Dihydrothymine. (R)-5,6-Dihydrothymine + NADP+ <=> Thymine + NADPH + H+ (R01415, EC 1.3.1.2). Catalysed by dihydropyrimidine dehydrogenase (NADP+): su(r).
Step 5: (R)-5,6-Dihydrothymine <=> (R)-3-Ureidoisobutyrate. (R)-5,6-Dihydrothymine + H2O <=> (R)-3-Ureidoisobutyrate (R03055, EC 3.5.2.2). Catalysed by dihydropyrimidinase: CRMP.
Step 6: (R)-3-Ureidoisobutyrate => (R)-3-Amino-2-methylpropanoate. (R)-3-Ureidoisobutyrate + H2O <=> (R)-3-Amino-2-methylpropanoate + CO2 + Ammonia (R04666, EC 3.5.1.6). Catalysed by beta-ureidopropionase: pyd3.

[Pyrimidine deoxyribonucleotide biosynthesis, UDP => dTTP (module M00938, complete in this genome)]
Step 1: UDP => dUDP. dUDP + Thioredoxin disulfide + H2O <=> Thioredoxin + UDP (R02018, EC 1.17.4.1). Catalysed by ribonucleoside-diphosphate reductase subunit M1: RnrL (124214494); ribonucleoside-diphosphate reductase subunit M2: RnrS (124218774).
Step 2: dUDP <=> dUTP. ATP + dUDP <=> ADP + dUTP (R02331, EC 2.7.4.6). Catalysed by nucleoside-diphosphate kinase: awd (124212129), nmdyn-D7 (124214915), 124219485.
Step 3: dUTP => dUMP. dUTP + H2O <=> dUMP + Diphosphate (R02100, EC 3.6.1.23). Catalysed by dUTP diphosphatase: 124217453.
Step 4: dUMP => dTMP. dUMP + 5,10-Methylenetetrahydrofolate <=> Dihydrofolate + dTMP (R02101, EC 2.1.1.45). Catalysed by thymidylate synthase: Ts (124221030).
Step 5: dTMP => dTDP. ATP + dTMP <=> ADP + dTDP (R02094, EC 2.7.4.9). Catalysed by dTMP kinase: 124215173.
Step 6: dTDP <=> dTTP. ATP + dTDP <=> ADP + dTTP (R02093, EC 2.7.4.6). Catalysed by nucleoside-diphosphate kinase: awd, nmdyn-D7, 124219485.

[Pyrimidine ribonucleotide biosynthesis, UMP => UDP/UTP,CDP/CTP (module M00052, complete in this genome)]
Step 1: UMP <=> UDP. ATP + UMP <=> ADP + UDP (R00158, EC 2.7.4.14). Catalysed by UMP-CMP kinase: Dak1 (124221002).
Step 2: UDP <=> UTP. ATP + UDP <=> ADP + UTP (R00156, EC 2.7.4.6). Catalysed by nucleoside-diphosphate kinase: awd, nmdyn-D7, 124219485.
Step 3: UTP => CTP. ATP + UTP + Ammonia <=> ADP + Orthophosphate + CTP (R00571, EC 6.3.4.2). Catalysed by CTP synthase: Ctps (124215921). Alternatively: ATP + UTP + L-Glutamine + H2O <=> ADP + Orthophosphate + CTP + L-Glutamate (R00573, EC 6.3.4.2). Catalysed by CTP synthase: Ctps.
Step 4: CTP <=> CDP. ATP + CDP <=> ADP + CTP (R00570, EC 2.7.4.6). Catalysed by nucleoside-diphosphate kinase: awd, nmdyn-D7, 124219485.

[Deoxyribonucleotide biosynthesis, ADP/GDP/CDP/UDP => dATP/dGTP/dCTP/dUTP (module M00053, complete in this genome)]
Step 1: ADP => dADP. dADP + Thioredoxin disulfide + H2O <=> Thioredoxin + ADP (R02017, EC 1.17.4.1). Catalysed by ribonucleoside-diphosphate reductase subunit M1: RnrL; ribonucleoside-diphosphate reductase subunit M2: RnrS.
Step 2: dADP => dATP. ATP + dADP <=> ADP + dATP (R01137, EC 2.7.4.6). Catalysed by nucleoside-diphosphate kinase: awd, nmdyn-D7, 124219485.
Step 3: New starting compound: GDP => dGDP. dGDP + Thioredoxin disulfide + H2O <=> GDP + Thioredoxin (R02019, EC 1.17.4.1). Catalysed by ribonucleoside-diphosphate reductase subunit M1: RnrL; ribonucleoside-diphosphate reductase subunit M2: RnrS.
Step 4: dGDP => dGTP. ATP + dGDP <=> ADP + dGTP (R01857, EC 2.7.4.6). Catalysed by nucleoside-diphosphate kinase: awd, nmdyn-D7, 124219485.
Step 5: New starting compound: CDP => dCDP. dCDP + Thioredoxin disulfide + H2O <=> Thioredoxin + CDP (R02024, EC 1.17.4.1). Catalysed by ribonucleoside-diphosphate reductase subunit M1: RnrL; ribonucleoside-diphosphate reductase subunit M2: RnrS.
Step 6: dCDP <=> dCTP. ATP + dCDP <=> ADP + dCTP (R02326, EC 2.7.4.6). Catalysed by nucleoside-diphosphate kinase: awd, nmdyn-D7, 124219485.
Step 7: New starting compound: UDP => dUDP. Reaction R02018 (RnrL, RnrS), as in step 1 of module M00938.
Step 8: dUDP <=> dUTP. Reaction R02331 (awd, nmdyn-D7, 124219485), as in step 2 of module M00938.

[De novo pyrimidine biosynthesis, glutamine (+ PRPP) => UMP (module M00051, partly present)]
Step 1: L-Glutamine => Carbamoyl phosphate. 2 ATP + L-Glutamine + HCO3- + H2O <=> 2 ADP + Orthophosphate + L-Glutamate + Carbamoyl phosphate (R00575, EC 6.3.5.5). Catalysed by carbamoyl-phosphate synthase / aspartate carbamoyltransferase / dihydroorotase: rudimentary (124212525).
Step 2: Carbamoyl phosphate => N-Carbamoyl-L-aspartate. Carbamoyl phosphate + L-Aspartate <=> Orthophosphate + N-Carbamoyl-L-aspartate (R01397, EC 2.1.3.2). Catalysed by carbamoyl-phosphate synthase / aspartate carbamoyltransferase / dihydroorotase: rudimentary.
Step 3: N-Carbamoyl-L-aspartate <=> (S)-Dihydroorotate. (S)-Dihydroorotate + H2O <=> N-Carbamoyl-L-aspartate (R01993, EC 3.5.2.3). Catalysed by carbamoyl-phosphate synthase / aspartate carbamoyltransferase / dihydroorotase: rudimentary.
Step 4: (S)-Dihydroorotate <=> Orotate. (S)-Dihydroorotate + Quinone <=> Orotate + Hydroquinone (R01868, EC 1.3.5.2). Catalysed by dihydroorotate dehydrogenase: Dhod (124210861).
Step 5: Orotate + 5-Phospho-alpha-D-ribose 1-diphosphate <=> Orotidine 5'-phosphate. Orotidine 5'-phosphate + Diphosphate <=> Orotate + 5-Phospho-alpha-D-ribose 1-diphosphate (R01870, EC 2.4.2.10). Catalysed by uridine monophosphate synthetase: 124214055, 124214774, 124214776, 124214777, 124214778, 124214779, 124214780, 124214781, 124214782, 124214783, 124214784, 124214785, 124214787, 124214789.
Step 6: Orotidine 5'-phosphate => UMP. Orotidine 5'-phosphate <=> UMP + CO2 (R00965, EC 4.1.1.23). Catalysed by uridine monophosphate synthetase: 124214055, 124214774, 124214776, 124214777, 124214778, 124214779, 124214780, 124214781, 124214782, 124214783, 124214784, 124214785, 124214787, 124214789.

[Further reactions]
- UMP => Uridine. UMP + H2O <=> Uridine + Orthophosphate (R00963, EC 3.1.3.5). Catalysed by 5'-nucleotidase: Nt5b (124215614); 5'-nucleotidase: 124210741, 124224635.
- Uridine => UMP. ATP + Uridine <=> ADP + UMP (R00964, EC 2.7.1.48). Catalysed by uridine kinase: Uck (124211018), 124212602.
- Uracil <=> Pseudouridine 5'-phosphate. Uracil + D-Ribose 5-phosphate <=> Pseudouridine 5'-phosphate + H2O (R01055, EC 4.2.1.70). Catalysed by pseudouridylate synthase / pseudouridine kinase: 124218166.
- Uridine => UMP. UTP + Uridine <=> UDP + UMP (R00967). Catalysed by uridine kinase: Uck, 124212602.
- Uridine => UMP. GTP + Uridine <=> GDP + UMP (R00968, EC 2.7.1.48). Catalysed by uridine kinase: Uck, 124212602.
- Uridine => UMP. ITP + Uridine <=> IDP + UMP (R00970). Catalysed by uridine kinase: Uck, 124212602.
- Uridine <=> Uracil. Uridine + Orthophosphate <=> Uracil + alpha-D-Ribose 1-phosphate (R01876, EC 2.4.2.3). Catalysed by uridine phosphorylase: 124218567.
- Uridine => UMP. dGTP + Uridine <=> dGDP + UMP (R01880). Catalysed by uridine kinase: Uck, 124212602.
- Uridine => UMP. dTTP + Uridine <=> dTDP + UMP (R02097). Catalysed by uridine kinase: Uck, 124212602.
- Uridine => UMP. dCTP + Uridine <=> dCDP + UMP (R02327). Catalysed by uridine kinase: Uck, 124212602.
- Uridine => UMP. dUTP + Uridine <=> dUDP + UMP (R02332). Catalysed by uridine kinase: Uck, 124212602.
- UDP => UMP. UDP + H2O <=> UMP + Orthophosphate (R00155, EC 3.6.1.6). Catalysed by ectonucleoside triphosphate diphosphohydrolase 5/6: 124221565; soluble calcium-activated nucleotidase 1: 124223938.
- dUMP => dUDP. ATP + dUMP <=> ADP + dUDP (R02098, EC 2.7.4.9). Catalysed by dTMP kinase: 124215173.
- dUMP => Deoxyuridine. dUMP + H2O <=> Deoxyuridine + Orthophosphate (R02102, EC 3.1.3.5, 3.1.3.89). Catalysed by 5'-nucleotidase: Nt5b; 5'-deoxynucleotidase: 124215800; 5'-nucleotidase: 124210741, 124224635.
- Deoxyuridine => dUMP. ATP + Deoxyuridine <=> ADP + dUMP (R02099, EC 2.7.1.145). Catalysed by deoxynucleoside kinase: dnk (124215415).
- Deoxyuridine <=> Uracil. Deoxyuridine + Orthophosphate <=> Uracil + 2-Deoxy-D-ribose 1-phosphate (R02484, EC 2.4.2.3). Catalysed by uridine phosphorylase: 124218567.
- dTMP => Thymidine. dTMP + H2O <=> Thymidine + Orthophosphate (R01569, EC 3.1.3.5, 3.1.3.89). Catalysed by 5'-nucleotidase: Nt5b; 5'-deoxynucleotidase: 124215800; 5'-nucleotidase: 124210741, 124224635.
- Thymidine => dTMP. ATP + Thymidine <=> ADP + dTMP (R01567, EC 2.7.1.145). Catalysed by deoxynucleoside kinase: dnk.
- Cytidine => CMP. ATP + Cytidine <=> ADP + CMP (R00513, EC 2.7.1.48). Catalysed by uridine kinase: Uck, 124212602.
- CMP => Cytidine. CMP + H2O <=> Cytidine + Orthophosphate (R00511, EC 3.1.3.5). Catalysed by 5'-nucleotidase: Nt5b; 5'-nucleotidase: 124210741, 124224635.
- Cytidine => CMP. UTP + Cytidine <=> UDP + CMP (R00516). Catalysed by uridine kinase: Uck, 124212602.
- CMP <=> CDP. ATP + CMP <=> ADP + CDP (R00512, EC 2.7.4.14). Catalysed by UMP-CMP kinase: Dak1.
- dCMP => dUMP. dCMP + H2O <=> dUMP + Ammonia (R01663, EC 3.5.4.12). Catalysed by dCMP deaminase: 124221503.
- dCMP => Deoxycytidine. dCMP + H2O <=> Deoxycytidine + Orthophosphate (R01664, EC 3.1.3.5, 3.1.3.89). Catalysed by 5'-nucleotidase: Nt5b; 5'-deoxynucleotidase: 124215800; 5'-nucleotidase: 124210741, 124224635.
- Deoxycytidine => dCMP. ATP + Deoxycytidine <=> ADP + dCMP (R01666, EC 2.7.1.145). Catalysed by deoxynucleoside kinase: dnk.
- dCMP <=> dCDP. ATP + dCMP <=> ADP + dCDP (R01665, EC 2.7.4.14). Catalysed by UMP-CMP kinase: Dak1.
- 2'-Deoxy-5-hydroxymethylcytidine-5'-diphosphate => 2'-Deoxy-5-hydroxymethylcytidine-5'-triphosphate. 2'-Deoxy-5-hydroxymethylcytidine-5'-diphosphate + ATP <=> 2'-Deoxy-5-hydroxymethylcytidine-5'-triphosphate + ADP (R00139, EC 2.7.4.6). Catalysed by nucleoside-diphosphate kinase: awd, nmdyn-D7, 124219485.
- Deoxycytidine => Deoxyuridine. Deoxycytidine + H2O <=> Deoxyuridine + Ammonia (R02485, EC 3.5.4.5). Catalysed by cytidine deaminase: 124221958.
- Cytidine => CMP. GTP + Cytidine <=> GDP + CMP (R00517, EC 2.7.1.48). Catalysed by uridine kinase: Uck, 124212602.
- Cytidine => CMP. dATP + Cytidine <=> dADP + CMP (R01548). Catalysed by uridine kinase: Uck, 124212602.
- Cytidine => Uridine. Cytidine + H2O <=> Uridine + Ammonia (R01878, EC 3.5.4.5). Catalysed by cytidine deaminase: 124221958.
- Cytidine => CMP. dGTP + Cytidine <=> dGDP + CMP (R02091). Catalysed by uridine kinase: Uck, 124212602.
- Cytidine => CMP. dCTP + Cytidine <=> dCDP + CMP (R02371). Catalysed by uridine kinase: Uck, 124212602.
- Cytidine => CMP. dUTP + Cytidine <=> dUDP + CMP (R02372). Catalysed by uridine kinase: Uck, 124212602.
- P1,P4-Bis(5'-uridyl) tetraphosphate => UTP. P1,P4-Bis(5'-uridyl) tetraphosphate + H2O <=> UTP + UMP (R00969, EC 3.6.1.17). Catalysed by bis(5'-nucleosidyl)-tetraphosphatase: Apf (124214175).
- Pseudouridine => Pseudouridine 5'-phosphate. ATP + Pseudouridine <=> ADP + Pseudouridine 5'-phosphate (R03315, EC 2.7.1.83). Catalysed by pseudouridylate synthase / pseudouridine kinase: 124218166.

[Modules complete in this genome]
- Pyrimidine degradation, uracil => beta-alanine, thymine => 3-aminoisobutanoate (M00046)
- Pyrimidine ribonucleotide biosynthesis, UMP => UDP/UTP,CDP/CTP (M00052)
- Deoxyribonucleotide biosynthesis, ADP/GDP/CDP/UDP => dATP/dGTP/dCTP/dUTP (M00053)
- Pyrimidine deoxyribonucleotide biosynthesis, UDP => dTTP (M00938)
